Fatty Acid Degradation in Clostridium magnum DSM 2767
Subsystem of EMBL GEMs Clostridium magnum DSM 2767, a genome-scale metabolic model of Clostridium magnum DSM 2767. It holds 3 reactions and 2 genes.
The model file names no subsystems; reactions are grouped by the subsystem or pathway that their identifiers have in BiGG, VMH, KEGG or MetaCyc, so a group may be only a fragment of its pathway.

1. Acyl-CoA dehydrogenase (butanoyl-CoA), EC 1.3.99.2
   Crotonoyl-CoA + H+ + NADH => Butanoyl-CoA + NAD+  (cytosol)
   Genes: WP_066629713.1

2. Acyl-CoA dehydrogenase (hexanoyl-CoA), EC 1.3.1.44
   H+ + Trans-Hex-2-enoyl-CoA + NADH => Hexanoyl-CoA (n-C6:0CoA) + NAD+  (cytosol)
   Genes: WP_066629713.1

3. Fatty acid  CoA ligase  tetradecanoate
   ATP + CoA + Tetradecanoate (n-C14:0) => AMP + Diphosphate + Tetradecanoyl-CoA (n-C14:0CoA)  (cytosol)
   Genes: WP_066627661.1

Genes: WP_066629713.1, WP_066627661.1